Organism: Rivihabitans pingtungensis. Proteins placed by automatic annotation (unreviewed entries).

Sub-pathway: (S)-ureidoglycolate from allantoate (aminidohydrolase route)
Step 1 of 1: allantoicase (EC 3.5.3.4). Genes: alc (DFR34_11851, A0A318KLG0)
  allantoate + H2O = (S)-ureidoglycolate + urea [RHEA:11016]

Pathway: (S)-allantoin degradation (nitrogen metabolism) in Rivihabitans pingtungensis.
